Phosphatidylserine biosynthesis in Oppiella nova

Class: Phospholipid metabolism. Proteins placed by automatic annotation (unreviewed entries).

Member: L-serine-phosphatidylethanolamine phosphatidyltransferase (EC 2.7.8.29). Genes: ONB1V03_LOCUS10897 (A0A7R9M623)
  a 1,2-diacyl-sn-glycero-3-phosphoethanolamine + L-serine = a 1,2-diacyl-sn-glycero-3-phospho-L-serine + ethanolamine [RHEA:27606]
Member: L-serine-phosphatidylethanolamine phosphatidyltransferase (EC 2.7.8.29). Genes: ONB1V03_LOCUS5633 (A0A7R9QHT6)
  a 1,2-diacyl-sn-glycero-3-phosphoethanolamine + L-serine = a 1,2-diacyl-sn-glycero-3-phospho-L-serine + ethanolamine [RHEA:27606]
  1-octadecanoyl-2-(9Z-octadecenoyl)-sn-glycero-3-phosphoethanolamine + L-serine = 1-octadecanoyl-2-(9Z-octadecenoyl)-sn-glycero-3-phospho-L-serine + ethanolamine [RHEA:40795]
  1-(1Z-octadecenyl)-2-(4Z,7Z,10Z,13Z,16Z,19Z-docosahexaenoyl)-sn-glycero-3-phosphoethanolamine + L-serine = 1-(1Z-octadecenyl)-2-(4Z,7Z,10Z,13Z,16Z,19Z-docosahexaenoyl)-sn-glycero-3-phospho-L-serine + ethanolamine [RHEA:41496]
  1-octadecanoyl-2-(5Z,8Z,11Z,14Z)-eicosatetraenoyl-sn-glycero-3-phosphoethanolamine + L-serine = 1-octadecanoyl-2-(5Z,8Z,11Z,14Z)-eicosatetraenoyl-sn-glycero-3-phosphoserine + ethanolamine [RHEA:41500]
  1-hexadecanoyl-2-(9Z-octadecenoyl)-sn-glycero-3-phosphoethanolamine + L-serine = 1-hexadecanoyl-2-(9Z-octadecenoyl)-sn-glycero-3-phospho-L-serine + ethanolamine [RHEA:41484]
  1-octadecanoyl-2-(4Z,7Z,10Z,13Z,16Z,19Z-docosahexaenoyl)-sn-glycero-3-phosphoethanolamine + L-serine = 1-octadecanoyl-2-(4Z,7Z,10Z,13Z,16Z,19Z-docosahexaenoyl)-sn-glycero-3-phosphoserine + ethanolamine [RHEA:41492]
  1-hexadecanoyl-2-(4Z,7Z,10Z,13Z,16Z,19Z-docosahexaenoyl)-sn-glycero-3-phosphoethanolamine + L-serine = 1-hexadecanoyl-2-(4Z,7Z,10Z,13Z,16Z,19Z-docosahexaenoyl)-sn-glycero-3-phosphoserine + ethanolamine [RHEA:41488]
  1-(1Z-octadecenyl)-2-(9Z-octadecenoyl)-sn-glycero-3-phosphoethanolamine + L-serine = 1-(1Z-octadecenyl)-2-(9Z-octadecenoyl)-sn-glycero-3-phospho-L-serine + ethanolamine [RHEA:41600]
  1-(1Z-octadecenyl)-2-(5Z,8Z,11Z,14Z- eicosatetraenoyl)-sn-glycero-3-phosphoethanolamine + L-serine = 1-(1Z-octadecenyl)-2-(5Z,8Z,11Z,14Z-eicosatetraenoyl)-sn-glycero-3-phospho-L-serine + ethanolamine [RHEA:41604]
Member: L-serine-phosphatidylethanolamine phosphatidyltransferase (EC 2.7.8.29). Genes: ONB1V03_LOCUS5633 (A0A7R9LQY3)
  a 1,2-diacyl-sn-glycero-3-phosphoethanolamine + L-serine = a 1,2-diacyl-sn-glycero-3-phospho-L-serine + ethanolamine [RHEA:27606]
  1-octadecanoyl-2-(4Z,7Z,10Z,13Z,16Z,19Z-docosahexaenoyl)-sn-glycero-3-phosphoethanolamine + L-serine = 1-octadecanoyl-2-(4Z,7Z,10Z,13Z,16Z,19Z-docosahexaenoyl)-sn-glycero-3-phosphoserine + ethanolamine [RHEA:41492]
  1-(1Z-octadecenyl)-2-(5Z,8Z,11Z,14Z- eicosatetraenoyl)-sn-glycero-3-phosphoethanolamine + L-serine = 1-(1Z-octadecenyl)-2-(5Z,8Z,11Z,14Z-eicosatetraenoyl)-sn-glycero-3-phospho-L-serine + ethanolamine [RHEA:41604]
  1-hexadecanoyl-2-(4Z,7Z,10Z,13Z,16Z,19Z-docosahexaenoyl)-sn-glycero-3-phosphoethanolamine + L-serine = 1-hexadecanoyl-2-(4Z,7Z,10Z,13Z,16Z,19Z-docosahexaenoyl)-sn-glycero-3-phosphoserine + ethanolamine [RHEA:41488]
  1-octadecanoyl-2-(9Z-octadecenoyl)-sn-glycero-3-phosphoethanolamine + L-serine = 1-octadecanoyl-2-(9Z-octadecenoyl)-sn-glycero-3-phospho-L-serine + ethanolamine [RHEA:40795]
  1-octadecanoyl-2-(5Z,8Z,11Z,14Z)-eicosatetraenoyl-sn-glycero-3-phosphoethanolamine + L-serine = 1-octadecanoyl-2-(5Z,8Z,11Z,14Z)-eicosatetraenoyl-sn-glycero-3-phosphoserine + ethanolamine [RHEA:41500]
  1-hexadecanoyl-2-(9Z-octadecenoyl)-sn-glycero-3-phosphoethanolamine + L-serine = 1-hexadecanoyl-2-(9Z-octadecenoyl)-sn-glycero-3-phospho-L-serine + ethanolamine [RHEA:41484]
  1-(1Z-octadecenyl)-2-(4Z,7Z,10Z,13Z,16Z,19Z-docosahexaenoyl)-sn-glycero-3-phosphoethanolamine + L-serine = 1-(1Z-octadecenyl)-2-(4Z,7Z,10Z,13Z,16Z,19Z-docosahexaenoyl)-sn-glycero-3-phospho-L-serine + ethanolamine [RHEA:41496]
  1-(1Z-octadecenyl)-2-(9Z-octadecenoyl)-sn-glycero-3-phosphoethanolamine + L-serine = 1-(1Z-octadecenyl)-2-(9Z-octadecenoyl)-sn-glycero-3-phospho-L-serine + ethanolamine [RHEA:41600]
